L-lysine biosynthesis via DAP pathway in Microvirga aerophila

Class: Amino-acid biosynthesis. Proteins placed by automatic annotation (unreviewed entries).

Sub-pathway: (S)-tetrahydrodipicolinate from L-aspartate
Step 1 of 4: aspartate kinase (EC 2.7.2.4). Genes: lysC (MAE02_04100, A0A512BL70)
  L-aspartate + ATP = 4-phospho-L-aspartate + ADP [RHEA:23776]
Step 2 of 4: aspartate-semialdehyde dehydrogenase (EC 1.2.1.11). Genes: asd (MAE02_42120, A0A512BX41)
  L-aspartate 4-semialdehyde + phosphate + NADP(+) = 4-phospho-L-aspartate + NADPH + H(+) [RHEA:24284]
Step 3 of 4: 4-hydroxy-tetrahydrodipicolinate synthase (EC 4.3.3.7). Genes: dapA_2 (MAE02_35520, A0A512BV66)
  L-aspartate 4-semialdehyde + pyruvate = (2S,4S)-4-hydroxy-2,3,4,5-tetrahydrodipicolinate + H2O + H(+) [RHEA:34171]
Step 4 of 4: 4-hydroxy-tetrahydrodipicolinate reductase (EC 1.17.1.8). Genes: dapB (MAE02_15910, A0A512BPM1)
  (S)-2,3,4,5-tetrahydrodipicolinate + NAD(+) + H2O = (2S,4S)-4-hydroxy-2,3,4,5-tetrahydrodipicolinate + NADH + H(+) [RHEA:35323]
  (S)-2,3,4,5-tetrahydrodipicolinate + NADP(+) + H2O = (2S,4S)-4-hydroxy-2,3,4,5-tetrahydrodipicolinate + NADPH + H(+) [RHEA:35331]

Sub-pathway: LL-2,6-diaminopimelate from (S)-tetrahydrodipicolinate (succinylase route)
Step 1 of 3: 2,3,4,5-tetrahydropyridine-2,6-dicarboxylate N-succinyltransferase (EC 2.3.1.117). Genes: dapD (MAE02_36400, A0A512BVF7)
  (S)-2,3,4,5-tetrahydrodipicolinate + succinyl-CoA + H2O = (S)-2-succinylamino-6-oxoheptanedioate + CoA [RHEA:17325]
Step 3 of 3: succinyl-diaminopimelate desuccinylase (EC 3.5.1.18). Genes: MAE02_28180 (A0A512BT66), dapE (MAE02_36410, A0A512BVJ2)
  N-succinyl-(2S,6S)-2,6-diaminopimelate + H2O = (2S,6S)-2,6-diaminopimelate + succinate [RHEA:22608]

Sub-pathway: DL-2,6-diaminopimelate from LL-2,6-diaminopimelate
Step 1 of 1: diaminopimelate epimerase (EC 5.1.1.7). Genes: dapF_1 (MAE02_31790, A0A512BU31), dapF_2 (MAE02_42360, A0A512BX70)
  (2S,6S)-2,6-diaminopimelate = meso-2,6-diaminopimelate [RHEA:15393]

Sub-pathway: L-lysine from DL-2,6-diaminopimelate
Step 1 of 1: diaminopimelate decarboxylase (EC 4.1.1.20). Genes: lysA (MAE02_36700, A0A512BVI9)
  meso-2,6-diaminopimelate + H(+) = L-lysine + CO2 [RHEA:15101]
